Organism: Tabrizicola piscis. Proteins placed by automatic annotation (unreviewed entries).

Other members. Genes: lspA (EI545_09395, A0A3S8U648), lspA (EI545_20525, A0A3S8UCP7)

Pathway: lipoprotein biosynthesis (signal peptide cleavage) (protein modification) in Tabrizicola piscis.
